Protein biosynthesis > ribosome biogenesis > small ribosomal subunit (SSU) > SSU processome > pre-40S ribosomal subunit nuclear assembly > MPP10 module > assembly factor (Imp4)
Prasinoderma coloniale, MapMan bin assignment (PLAZA 5.0)

Identifier: 17.1.3.2.1.1.2
Parent bin: Protein biosynthesis > ribosome biogenesis > small ribosomal subunit (SSU) > SSU processome > pre-40S ribosomal subunit nuclear assembly > MPP10 module

Genes assigned to this bin (1):
- PRCOL_00000378
